MapMan bin: External stimuli response > symbiont > solute transport > lipid transporter (STR)
Species: Oryza sativa ssp. indica
Database: MapMan bin assignment (PLAZA 5.0)
Identifier: 26.10.4.1
Parent bin: External stimuli response > symbiont > solute transport

Genes assigned to this bin (2):
- OsR498G0917409300.01
- OsR498G0713671700.01
